AGORA2 Clostridium stercorarium subsp leptospartum DSM 9219: Reactions with no subsystem
Organism: Clostridium stercorarium subsp leptospartum DSM 9219
8 reactions and 2 genes.

1. ATP synthase (four protons for one ATP), EC 3.6.3.14
   ADP [cytosol] + 4 proton [extracellular space] + hydrogenphosphate [cytosol] → ATP [cytosol] + Water [cytosol] + 3 proton [cytosol]

2. NADH dehydrogenase (ubiquinone-8 ), EC 1.6.5.3
   proton + Nicotinamide adenine dinucleotide - reduced + Ubiquinone-8 → Nicotinamide adenine dinucleotide + Ubiquinol-8  (cytosol)
   Genes: CSTERLE_RS12950

3. NADH dehydrogenase (demethylmenaquinone-8 & 0 protons), EC 1.6.5.3
   2-Demethylmenaquinone 8 + proton + Nicotinamide adenine dinucleotide - reduced → 2-Demethylmenaquinol 8 + Nicotinamide adenine dinucleotide  (cytosol)
   Genes: CSTERLE_RS12950

4. NADH dehydrogenase (menaquinone-8 & 0 protons), EC 1.6.5.3
   proton + Menaquinone 8 + Nicotinamide adenine dinucleotide - reduced → Menaquinol 8 + Nicotinamide adenine dinucleotide  (cytosol)
   Genes: CSTERLE_RS12950

5. Nitrate reductase (Menaquinol-8), EC 1.7.99.4
   2 proton [cytosol] + Menaquinol 8 [cytosol] + Nitrate [cytosol] → Water [cytosol] + 2 proton [extracellular space] + Menaquinone 8 [cytosol] + Nitrite [cytosol]
   Genes: CSTERLE_RS09115

6. bio1
   0.0079397 10-Formyltetrahydrofolate + 0.0079397 2-Demethylmenaquinone 8 + 0.0079397 5-Methyltetrahydrofolate + 0.0079397 acyl carrier protein + 0.0018061 Peptidoglycan polymer (n subunits) + 0.0079397 Adenosylcobalamin + 0.0018061 Anteisoheptadecanoyllipoteichoic acid (n=24), linked, unsubstituted + 0.0018061 Anteisoheptadecanoyllipoteichoic acid (n=24), linked, N-acetyl-D-glucosamine + 0.0018061 Anteisoheptadecanoyllipoteichoic acid (n=24), linked, D-alanine substituted + 0.0018061 Anteisoheptadecanoyllipoteichoic acid (n=24), linked, glucose substituted + 0.26756 L-alanine + 0.0079397 S-Adenosyl-L-methionine + 0.1934 L-arginine + 0.14833 L-asparagine + 0.14833 L-aspartate + 41.2914 ATP + 0.0079397 calcium(2+) + 0.0079397 Chloride + 0.0085871 cardiolipin (tetraoctadecanoyl, n-C18:0) + 0.0085871 cardiolipin (14-methyl-hexadecanoyl, anteiso-C17) + 0.0085871 cardiolipin (15-methyl-hexadecanoyl, iso-C17) + 0.0079397 Coenzyme A + 0.0079397 Co2+ + 0.026124 CTP + 0.0079397 Cu2+ + 0.056954 L-cysteine + 0.015588 dATP + 0.011288 dCTP + 0.011288 dGTP + DNA replication + 0.015588 dTTP + 0.0079397 Flavin adenine dinucleotide oxidized + 0.0079397 Fe2+ + 0.0079397 Fe3+ + 0.261 L-glutamine + 0.261 L-glutamate + 0.40933 Glycine + 0.0018061 glycerol teichoic acid (n=45), linked, unsubstituted + 0.0018061 glycerol teichoic acid (n=45), linked, D-ala substituted + 0.0018061 glycerol teichoic acid (n=45), linked, glucose substituted + 0.0079397 Reduced glutathione + 0.042403 GTP + 41.257 proton + 0.081948 L-histidine + 0.0018061 Isoheptadecanoyllipoteichoic acid (n=24), linked, unsubstituted + 0.0018061 Isoheptadecanoyllipoteichoic acid (n=24), linked, N-acetyl-D-glucosamine + 0.0018061 Isoheptadecanoyllipoteichoic acid (n=24), linked, D-alanine substituted + 0.0018061 Isoheptadecanoyllipoteichoic acid (n=24), linked, glucose substituted + 0.27043 L-isoleucine + 0.0079397 potassium + 0.34746 L-leucine + 0.3237 L-lysine + 0.1135 L-methionine + 0.0079397 magnesium + 0.0079397 Mn2+ + 0.0079397 Menaquinone 8 + 0.0079397 Nicotinamide adenine dinucleotide + 0.0079397 Nicotinamide adenine dinucleotide phosphate + 0.0085871 phosphatidylethanolamine (dioctadecanoyl, n-C18:0) + 0.0085871 Phosphatidylethanolamine (14-methyl-hexadecanoyl, anteiso-C17) + 0.0085871 Phosphatidylethanolamine (15-methyl-hexadecanoyl, iso-C17) + 0.0085871 Phosphatidylglycerol (dioctadecanoyl, n-C18:0) + 0.0085871 Phosphatidylglycerol (14-methyl-hexadecanoyl, anteiso-C17) + 0.0085871 Phosphatidylglycerol (15-methyl-hexadecanoyl, iso-C17) + 0.17619 L-phenylalanine + 0.0079397 Protoheme + 0.16103 L-proline + Protein biosynthesis + 0.0079397 Putrescine + 0.0079397 Pyridoxal 5-phosphate + 0.0079397 Ubiquinone-8 + 0.0079397 Riboflavin + RNA transcription + 0.21675 L-serine + 0.0079397 Siroheme + 0.0079397 sulfate + 0.0079397 Spermidine + 0.0018061 Stearoyllipoteichoic acid (n=24), linked, unsubstituted + 0.0018061 Stearoyllipoteichoic acid (n=24), linked, N-acetyl-D-glucosamine + 0.0018061 Stearoyllipoteichoic acid (n=24), linked, D-alanine substituted + 0.0018061 Stearoyllipoteichoic acid (n=24), linked, glucose substituted + 0.0018061 minor teichoic acid (acetylgalactosamine glucose phosphate, n=30) + 0.0079397 5,6,7,8-Tetrahydrofolate + 0.0079397 Thiamine diphosphate + 0.18684 L-threonine + 0.054496 L-tryptophan + 0.11104 L-tyrosine + 0.0018061 Undecaprenyl diphosphate + 0.028225 UTP + 0.30772 L-valine + 0.0079397 Zinc → 0.0072242 Peptidoglycan polymer (n-1 subunits) + 41.257 ADP + 0.0079397 apoprotein + Produced biomass + 0.0079397 Cobinamide + 0.0079397 5,6-Dimethylbenzimidazole + 45.354 Water + 41.2491 hydrogenphosphate + 0.1849 Diphosphate  (cytosol)

7. nitrite Reductase (NADH), EC 1.7.1.15
   5 proton + 3 Nicotinamide adenine dinucleotide - reduced + Nitrite → 2 Water + 3 Nicotinamide adenine dinucleotide + Ammonium  (cytosol)
   Genes: CSTERLE_RS09115 and unknown genes

8. Nitrite reductase (NADP), EC 1.7.1.4
   5 proton + 3 Nicotinamide adenine dinucleotide phosphate - reduced + Nitrite → 2 Water + 3 Nicotinamide adenine dinucleotide phosphate + Ammonium  (cytosol)
   Genes: CSTERLE_RS09115